L-alanine degradation via dehydrogenase pathway in Pseudonocardia sediminis

Class: Amino-acid degradation. Proteins placed by automatic annotation (unreviewed entries).

Sub-pathway: NH(3) and pyruvate from L-alanine
Step 1 of 1: alanine dehydrogenase (EC 1.4.1.1). Genes: EV383_5126 (A0A4Q7V671)
  L-alanine + NAD(+) + H2O = pyruvate + NH4(+) + NADH + H(+) [RHEA:18405]
